Organism: Rhodovulum sulfidophilum DSM 1374, genome GCF_001633165.1 (Alphaproteobacteria); 6 of 8 orthologous groups of one pathway present.

- PlsC, 1-acyl-sn-glycerol-3-phosphate acyltransferase (COG0204; EC 2.3.1.51): A6W98_RS08930 (WP_042460483.1, 244 aa), A6W98_RS10390 (WP_042464906.1, 261 aa)
  a 1-acyl-sn-glycero-3-phosphate + an acyl-CoA = a 1,2-diacyl-sn-glycero-3-phosphate + CoA
- CdsA, CDP-diglyceride synthetase (COG0575; EC 2.7.7.41): A6W98_RS12670 (WP_042461997.1, 264 aa)
  a 1,2-diacyl-sn-glycero-3-phosphate + CTP + H(+) = a CDP-1,2-diacyl-sn-glycerol + diphosphate
- Cls, Phosphatidylserine/phosphatidylglycerophosphate/cardiolipin synthase (COG1502; EC 2.7.8.8): A6W98_RS06350 (WP_042459303.1, 530 aa)
  a CDP-1,2-diacyl-sn-glycerol + L-serine = a 1,2-diacyl-sn-glycero-3-phospho-L-serine + CMP + H(+)
- Psd, Phosphatidylserine decarboxylase (COG0688; EC 4.1.1.65): A6W98_RS18830 (WP_042464266.1, 222 aa)
  a 1,2-diacyl-sn-glycero-3-phospho-L-serine + H(+) = a 1,2-diacyl-sn-glycero-3-phosphoethanolamine + CO2
- PgsA, Phosphatidylglycerophosphate synthase (COG0558; EC 2.7.8.5): A6W98_RS01420 (WP_042456938.1, 188 aa), A6W98_RS11415 (WP_042461599.1, 203 aa)
  a CDP-1,2-diacyl-sn-glycerol + sn-glycerol 3-phosphate = a 1,2-diacyl-sn-glycero-3-phospho-(1'-sn-glycero-3'-phosphate) + CMP + H(+)
- PgpA, Phosphatidylglycerophosphatase A (COG1267; EC 3.1.3.27): A6W98_RS12445 (WP_042461915.1, 164 aa)
  a 1,2-diacyl-sn-glycero-3-phospho-(1'-sn-glycero-3'-phosphate) + H2O = a 1,2-diacyl-sn-glycero-3-phospho-(1'-sn-glycerol) + phosphate
Not found in this genome: PlsB (COG2937), PgpB (COG0671)

Pathway or system: Phospholipid biosynthesis.
